Aminoacyl-tRNA biosynthesis - Paludihabitans sp. MB14-C6
KEGG pathway palm00970
Organism: Paludihabitans sp. MB14-C6 (Prokaryotes > Bacteria > Clostridia > Paludihabitans)
The steps and any description are KEGG's general ones. This genome's genes are matched to them by orthology.
Class: Genetic Information Processing > Translation

Reactions
* L-Tyrosine => L-Tyrosyl-tRNA(Tyr). ATP + L-Tyrosine + tRNA(Tyr) <=> AMP + Diphosphate + L-Tyrosyl-tRNA(Tyr) (R02918, EC 6.1.1.1). Catalysed by tyrosyl-tRNA synthetase: tyrS (RBG61_11445).
* L-Alanine => L-Alanyl-tRNA. ATP + L-Alanine + tRNA(Ala) <=> AMP + Diphosphate + L-Alanyl-tRNA (R03038, EC 6.1.1.7). Catalysed by alanyl-tRNA synthetase: alaS (RBG61_08190).
* L-Arginine => L-Arginyl-tRNA(Arg). ATP + L-Arginine + tRNA(Arg) <=> AMP + Diphosphate + L-Arginyl-tRNA(Arg) (R03646, EC 6.1.1.19). Catalysed by arginyl-tRNA synthetase: argS (RBG61_08620).
* L-Asparagine => L-Asparaginyl-tRNA(Asn). ATP + L-Asparagine + tRNA(Asn) <=> AMP + Diphosphate + L-Asparaginyl-tRNA(Asn) (R03648, EC 6.1.1.22). Catalysed by asparaginyl-tRNA synthetase: asnS (RBG61_10890).
* L-Asparaginyl-tRNA(Asn) => L-Aspartyl-tRNA(Asn). L-Asparaginyl-tRNA(Asn) + L-Glutamate + Orthophosphate + ADP <=> L-Aspartyl-tRNA(Asn) + L-Glutamine + ATP + H2O (R04212, EC 6.3.5.6). Catalysed by aspartyl-tRNA(Asn)/glutamyl-tRNA(Gln) amidotransferase subunit A: gatA (RBG61_01510); aspartyl-tRNA(Asn)/glutamyl-tRNA(Gln) amidotransferase subunit B: gatB (RBG61_01505); aspartyl-tRNA(Asn)/glutamyl-tRNA(Gln) amidotransferase subunit C: gatC (RBG61_01515).
* L-Cysteine => L-Cysteinyl-tRNA(Cys). ATP + L-Cysteine + tRNA(Cys) <=> AMP + Diphosphate + L-Cysteinyl-tRNA(Cys) (R03650, EC 6.1.1.16). Catalysed by cysteinyl-tRNA synthetase: cysS (RBG61_10725).
* Glutaminyl-tRNA => L-Glutamyl-tRNA(Gln). Glutaminyl-tRNA + L-Glutamate + Orthophosphate + ADP <=> L-Glutamyl-tRNA(Gln) + L-Glutamine + ATP + H2O (R03905, EC 6.3.5.7). Catalysed by aspartyl-tRNA(Asn)/glutamyl-tRNA(Gln) amidotransferase subunit A: gatA; aspartyl-tRNA(Asn)/glutamyl-tRNA(Gln) amidotransferase subunit B: gatB; aspartyl-tRNA(Asn)/glutamyl-tRNA(Gln) amidotransferase subunit C: gatC.
* Glycine => Glycyl-tRNA(Gly). ATP + Glycine + tRNA(Gly) <=> AMP + Diphosphate + Glycyl-tRNA(Gly) (R03654, EC 6.1.1.14). Catalysed by glycyl-tRNA synthetase: RBG61_09025.
* L-Histidine => L-Histidyl-tRNA(His). ATP + L-Histidine + tRNA(His) <=> AMP + Diphosphate + L-Histidyl-tRNA(His) (R03655, EC 6.1.1.21). Catalysed by histidyl-tRNA synthetase: hisS (RBG61_07555).
* L-Isoleucine => L-Isoleucyl-tRNA(Ile). ATP + L-Isoleucine + tRNA(Ile) <=> AMP + Diphosphate + L-Isoleucyl-tRNA(Ile) (R03656, EC 6.1.1.5). Catalysed by isoleucyl-tRNA synthetase: ileS (RBG61_00185).
* L-Leucine => L-Leucyl-tRNA. ATP + L-Leucine + tRNA(Leu) <=> AMP + Diphosphate + L-Leucyl-tRNA (R03657, EC 6.1.1.4). Catalysed by leucyl-tRNA synthetase: leuS (RBG61_03130).
* L-Lysine => L-Lysyl-tRNA. ATP + L-Lysine + tRNA(Lys) <=> AMP + Diphosphate + L-Lysyl-tRNA (R03658, EC 6.1.1.6). Catalysed by lysyl-tRNA synthetase, class II: lysS (RBG61_02500).
* L-Methionine => L-Methionyl-tRNA. ATP + L-Methionine + tRNA(Met) <=> AMP + Diphosphate + L-Methionyl-tRNA (R03659, EC 6.1.1.10). Catalysed by methionyl-tRNA synthetase: metG (RBG61_02210).
* L-Methionyl-tRNA + 10-Formyltetrahydrofolate <=> Tetrahydrofolate + N-Formylmethionyl-tRNA (R03940, EC 2.1.2.9). Catalysed by methionyl-tRNA formyltransferase: fmt (RBG61_10310).
* L-Phenylalanine => L-Phenylalanyl-tRNA(Phe). ATP + L-Phenylalanine + tRNA(Phe) <=> AMP + Diphosphate + L-Phenylalanyl-tRNA(Phe) (R03660, EC 6.1.1.20). Catalysed by phenylalanyl-tRNA synthetase alpha chain: pheS (RBG61_05220); phenylalanyl-tRNA synthetase beta chain: pheT (RBG61_05225).
* L-Proline => L-Prolyl-tRNA(Pro). ATP + L-Proline + tRNA(Pro) <=> AMP + Diphosphate + L-Prolyl-tRNA(Pro) (R03661, EC 6.1.1.15). Catalysed by prolyl-tRNA synthetase: proS (RBG61_08340).
* L-Serine => L-Seryl-tRNA(Ser). ATP + L-Serine + tRNA(Ser) <=> AMP + Diphosphate + L-Seryl-tRNA(Ser) (R03662, EC 6.1.1.11). Catalysed by seryl-tRNA synthetase: serS (RBG61_07130).
* L-Threonine => L-Threonyl-tRNA(Thr). ATP + L-Threonine + tRNA(Thr) <=> AMP + Diphosphate + L-Threonyl-tRNA(Thr) (R03663, EC 6.1.1.3). Catalysed by threonyl-tRNA synthetase: thrS (RBG61_05985).
* L-Tryptophan => L-Tryptophanyl-tRNA(Trp). ATP + L-Tryptophan + tRNA(Trp) <=> AMP + Diphosphate + L-Tryptophanyl-tRNA(Trp) (R03664, EC 6.1.1.2). Catalysed by tryptophanyl-tRNA synthetase: trpS (RBG61_04865).
* L-Valine => L-Valyl-tRNA(Val). ATP + L-Valine + tRNA(Val) <=> AMP + Diphosphate + L-Valyl-tRNA(Val) (R03665, EC 6.1.1.9). Catalysed by valyl-tRNA synthetase: RBG61_03725.
* L-Aspartate => L-Aspartyl-tRNA(Asp). tRNA(Asp) + L-Aspartate + ATP <=> L-Aspartyl-tRNA(Asp) + Diphosphate + AMP (R05577, EC 6.1.1.12). Catalysed by aspartyl-tRNA synthetase: aspS (RBG61_07550).
* L-Glutamate => L-Glutamyl-tRNA(Glu). tRNA(Glu) + L-Glutamate + ATP <=> L-Glutamyl-tRNA(Glu) + Diphosphate + AMP (R05578, EC 6.1.1.17). Catalysed by glutamyl-tRNA synthetase: gltX (RBG61_00910).
* L-Serine => L-Seryl-tRNA(Sec). ATP + L-Serine + tRNA(Sec) <=> AMP + Diphosphate + L-Seryl-tRNA(Sec) (R08218, EC 6.1.1.11). Catalysed by seryl-tRNA synthetase: serS.
